# D-Amino acid metabolism - Salinibacter ruber DSM 13855
KEGG pathway sru00470
Organism: Salinibacter ruber DSM 13855 (Prokaryotes > Bacteria > Rhodothermota > Salinibacter)
Derived from the reference map by orthology, which does not show that the pathway is active here.
Class: Metabolism > Metabolism of other amino acids

Reactions:
D-Ornithine <=> 5-Amino-2-oxopentanoic acid. D-Ornithine + 2-Oxo acid <=> 5-Amino-2-oxopentanoic acid + D-Amino acid (R02459, EC 2.6.1.21). Catalysed by D-alanine transaminase: SRU_0542.
D-Arginine <=> 5-Guanidino-2-oxopentanoate. D-Arginine + 2-Oxo acid <=> 5-Guanidino-2-oxopentanoate + D-Amino acid (R02924, EC 2.6.1.21). Catalysed by D-alanine transaminase: SRU_0542.
L-Alanine <=> D-Alanine (R00401, EC 5.1.1.1). Catalysed by alanine racemase: alr (SRU_0573).
D-Alanine <=> Pyruvate. D-Alanine + 2-Oxoglutarate <=> Pyruvate + D-Glutamate (R01148, EC 2.6.1.21). Catalysed by D-alanine transaminase: SRU_0542.
D-Alanine => D-Alanyl-D-alanine. ATP + 2 D-Alanine <=> ADP + Orthophosphate + D-Alanyl-D-alanine (R01150, EC 6.3.2.4). Catalysed by D-alanine-D-alanine ligase: SRU_2197, SRU_1135.
D-Alanine <=> Pyruvate. D-Amino acid + Pyruvate <=> 2-Oxo acid + D-Alanine (R01344, EC 2.6.1.21). Catalysed by D-alanine transaminase: SRU_0542.
D-Glutamine => D-Glutamate. D-Glutamine + H2O <=> D-Glutamate + Ammonia (R01579, EC 3.5.1.2). Catalysed by phosphoribosylformylglycinamidine synthase subunit PurQ / glutaminase: purQ (SRU_0521).
D-Glutamate => UDP-N-acetylmuramoyl-L-alanyl-D-glutamate. ATP + UDP-N-acetylmuramoyl-L-alanine + D-Glutamate <=> ADP + Orthophosphate + UDP-N-acetylmuramoyl-L-alanyl-D-glutamate (R02783, EC 6.3.2.9). Catalysed by UDP-N-acetylmuramoylalanine--D-glutamate ligase: murD (SRU_0558).
D-Phenylalanine <=> Phenylpyruvate. D-Phenylalanine + 2-Oxoglutarate <=> Phenylpyruvate + D-Glutamate (R01582, EC 2.6.1.21). Catalysed by D-alanine transaminase: SRU_0542.
LL-2,6-Diaminoheptanedioate <=> meso-2,6-Diaminoheptanedioate (R02735, EC 5.1.1.7). Catalysed by diaminopimelate epimerase: dapF (SRU_1415).
meso-2,6-Diaminoheptanedioate => L-Lysine. meso-2,6-Diaminoheptanedioate <=> L-Lysine + CO2 (R00451, EC 4.1.1.20). Catalysed by bifunctional diaminopimelate decarboxylase / aspartate kinase: SRU_0301.
D-Lysine => 6-Amino-2-oxohexanoate. D-Lysine + 2-Oxo acid <=> 6-Amino-2-oxohexanoate + D-Amino acid (R02851, EC 2.6.1.21). Catalysed by D-alanine transaminase: SRU_0542.
